LPS lipid A biosynthesis in Tistlia consotensis USBA 355

Class: Bacterial outer membrane biogenesis. Proteins placed by automatic annotation (unreviewed entries).

Member: glucosamine-1-phosphate N-acetyltransferase (EC 2.3.1.157); UDP-N-acetylglucosamine diphosphorylase (EC 2.7.7.23). Genes: glmU (SAMN05428998_12738, A0A1Y6CRC1)
  alpha-D-glucosamine 1-phosphate + acetyl-CoA = N-acetyl-alpha-D-glucosamine 1-phosphate + CoA + H(+) [RHEA:13725]
  N-acetyl-alpha-D-glucosamine 1-phosphate + UTP + H(+) = UDP-N-acetyl-alpha-D-glucosamine + diphosphate [RHEA:13509]
Member: UDP-3-O-(3-hydroxymyristoyl)glucosamine N-acyltransferase (EC 2.3.1.191). Genes: lpxD (SAMN05428998_12956, A0A1Y6CSJ4)
  a UDP-3-O-[(3R)-3-hydroxyacyl]-alpha-D-glucosamine + a (3R)-hydroxyacyl-[ACP] = a UDP-2-N,3-O-bis[(3R)-3-hydroxyacyl]-alpha-D-glucosamine + holo-[ACP] + H(+) [RHEA:53836]
Member: lipid-A-disaccharide synthase (EC 2.4.1.182). Genes: lpxB (SAMN05428998_12952, A0A1Y6CK22)
  a lipid X + a UDP-2-N,3-O-bis[(3R)-3-hydroxyacyl]-alpha-D-glucosamine = a lipid A disaccharide + UDP + H(+) [RHEA:67828]
